MapMan bin: Protein homeostasis > ubiquitin-proteasome system > ubiquitin-fold protein conjugation > Cullin-based ubiquitylation complexes > CUL4-DDB1 E3 ubiquitin ligase complexes > substrate adaptor activities > COP1-SPA substrate adaptor subcomplex > regulator component SPA
Species: Solanum lycopersicum
Database: MapMan bin assignment (MapMan store resource 539)
Identifier: 19.2.2.8.3.4.4.2
Parent bin: Protein homeostasis > ubiquitin-proteasome system > ubiquitin-fold protein conjugation > Cullin-based ubiquitylation complexes > CUL4-DDB1 E3 ubiquitin ligase complexes > substrate adaptor activities > COP1-SPA substrate adaptor subcomplex

Genes assigned to this bin (4):
LOC101249027, LOC101249991, LOC101256107, LOC101263834
